# Photosynthesis > photophosphorylation > linear electron flow > ferredoxin electron carrier activities > NADP-reduction-targeted ferredoxin (Fd)

Organism: Aegilops tauschii
Source: MapMan bin assignment (PLAZA 5.0)

Genes assigned to this bin (3):
- AET5Gv21149900
- AET3Gv20834500
- AET2Gv20668400

Identifier: 1.1.5.1.1
Parent bin: Photosynthesis > photophosphorylation > linear electron flow > ferredoxin electron carrier activities
